Organism: Solanum lycopersicum
Source: MapMan bin assignment (PLAZA 5.0)

Genes assigned to this bin (2):
- LOC101249513 (uncharacterized LOC101249513)
- Solyc05g005600.1

MapMan bin: Nucleotide metabolism > deoxynucleotides > catabolism > deoxyguanidine triphosphatase (VEN4)
Identifier: 6.3.3.3
Parent bin: Nucleotide metabolism > deoxynucleotides > catabolism
